A KEGG organism pathway
Organism: Rhodococcus sacchari (Prokaryotes > Bacteria > Actinomycetota > Rhodococcus)
Derived from the reference map by orthology, which does not show that the pathway is active here.
Only part of this genome's gene assignments is listed here.

Reaction sequence 1 (genes listed for only part of it)
1) Ammonia => L-Glutamine. Reaction R00253.
2) L-Glutamine => Carbamoyl phosphate. 2 ATP + L-Glutamine + HCO3- + H2O <=> 2 ADP + Orthophosphate + L-Glutamate + Carbamoyl phosphate (R00575, EC 6.3.5.5). Catalysed by carbamoyl-phosphate synthase large subunit: carB (OED52_09620); carbamoyl-phosphate synthase small subunit: carA (OED52_09615).
3) Carbamoyl phosphate => L-Citrulline. Carbamoyl phosphate + L-Ornithine <=> Orthophosphate + L-Citrulline (R01398, EC 2.1.3.3). Catalysed by ornithine carbamoyltransferase: argF (OED52_11375).
4) L-Citrulline => N-(L-Arginino)succinate. Reaction R01954.
5) N-(L-Arginino)succinate => L-Arginine. N-(L-Arginino)succinate <=> Fumarate + L-Arginine (R01086, EC 4.3.2.1). Catalysed by argininosuccinate lyase: argH (OED52_11360).
6) L-Arginine => CO2 + Ammonia. Reaction R13308.

Further reactions
- N-Acetyl-L-glutamate => N-Acetyl-L-glutamate 5-phosphate. ATP + N-Acetyl-L-glutamate <=> ADP + N-Acetyl-L-glutamate 5-phosphate (R02649, EC 2.7.2.8). Catalysed by acetylglutamate kinase: argB (OED52_11385).
- N-Acetyl-L-glutamate 5-phosphate => N-Acetyl-L-glutamate 5-semialdehyde. N-Acetyl-L-glutamate 5-semialdehyde + Orthophosphate + NADP+ <=> N-Acetyl-L-glutamate 5-phosphate + NADPH + H+ (R03443, EC 1.2.1.38). Catalysed by N-acetyl-gamma-glutamyl-phosphate reductase: argC (OED52_11395).
- L-Glutamate <=> Ammonia. L-Glutamate + NADP+ + H2O <=> 2-Oxoglutarate + Ammonia + NADPH + H+ (R00248, EC 1.4.1.4). Catalysed by glutamate dehydrogenase (NADP+): gdhA (OED52_07770).
- L-Arginine <=> L-Citrulline. L-Arginine + H2O <=> L-Citrulline + Ammonia (R00552, EC 3.5.3.6). Catalysed by arginine deiminase: arcA (OED52_04595).
- L-Glutamine => Ammonia. L-Glutamine + H2O <=> L-Glutamate + Ammonia (R00256, EC 3.5.1.2, 6.3.5.5). Catalysed by carbamoyl-phosphate synthase large subunit: carB; carbamoyl-phosphate synthase small subunit: carA; phosphoribosylformylglycinamidine synthase subunit PurQ / glutaminase: purQ (OED52_03140).
- Urea-1-carboxylate => CO2. Urea-1-carboxylate + H2O <=> 2 CO2 + 2 Ammonia (R00005, EC 3.5.1.54). Catalysed by allophanate hydrolase: atzF (OED52_16420).

The pathway described above: Arginine biosynthesis - Rhodococcus sacchari
KEGG pathway rsf00220
Class: Metabolism > Amino acid metabolism

Modules complete in this genome
- Ornithine biosynthesis, glutamate => ornithine (M00028)
